One subsystem of AGORA2 Micrococcus luteus trpE16, a genome-scale metabolic model of Micrococcus luteus trpE16, version 2.01: 11 reactions and 12 genes.
Reactions are grouped by the subsystem they have in other AGORA2 strains.

- N6-(1,2-Dicarboxyethyl)-AMP <=> AMP + Fumarate in the cytoplasm. adenylsuccinate lyase (EC 4.3.2.2), encoded by Micrococcus_luteus_trpE16__.RAST.CDS.2023.
- (S)-2-[5-Amino-1-(5-phospho-D-ribosyl)imidazole-4-carboxamido]succinate <=> 5-Amino-1-(5-Phospho-D-ribosyl)imidazole-4-carboxamide + Fumarate in the cytoplasm. adenylosuccinate lyase (EC 4.3.2.2), encoded by Micrococcus_luteus_trpE16__.RAST.CDS.2023.
- 10-Formyltetrahydrofolate + 5-Amino-1-(5-Phospho-D-ribosyl)imidazole-4-carboxamide <=> 5-Formamido-1-(5-phospho-D-ribosyl)imidazole-4-carboxamide + 5,6,7,8-Tetrahydrofolate in the cytoplasm. Phosphoribosylaminoimidazolecarboxamide Formyltransferase (EC 2.1.2.3), encoded by Micrococcus_luteus_trpE16__.RAST.CDS.443 and Micrococcus_luteus_trpE16__.RAST.CDS.443.
- H2O + IMP <=> 5-Formamido-1-(5-phospho-D-ribosyl)imidazole-4-carboxamide in the cytoplasm. IMP Cyclohydrolase (EC 2.1.2.3, 3.5.4.10), encoded by Micrococcus_luteus_trpE16__.RAST.CDS.443 and Micrococcus_luteus_trpE16__.RAST.CDS.443.
- L-glutamine + H2O + 5-Phospho-alpha-D-ribose 1-diphosphate => L-glutamate + Diphosphate + 5-Phospho-beta-D-ribosylamine in the cytoplasm. Glutamine Phosphoribosyldiphosphate Amidotransferase (EC 2.4.2.14), encoded by Micrococcus_luteus_trpE16__.RAST.CDS.1850.
- ATP + Glycine + 5-Phospho-beta-D-ribosylamine => ADP + N1-(5-Phospho-D-ribosyl)glycinamide + H+ + phosphate in the cytoplasm. phosphoribosylglycinamide synthetase (EC 6.3.4.13), encoded by Micrococcus_luteus_trpE16__.RAST.CDS.1841.
- 10-Formyltetrahydrofolate + N1-(5-Phospho-D-ribosyl)glycinamide => N2-Formyl-N1-(5-phospho-D-ribosyl)glycinamide + H+ + 5,6,7,8-Tetrahydrofolate in the cytoplasm. phosphoribosylglycinamide formyltransferase, irreversible (EC 2.1.2.2), encoded by Micrococcus_luteus_trpE16__.RAST.CDS.441.
- ATP + N2-Formyl-N1-(5-phospho-D-ribosyl)glycinamide + L-glutamine + H2O => ADP + 2-(Formamido)-N1-(5-phospho-D-ribosyl)acetamidine + L-glutamate + H+ + phosphate in the cytoplasm. Phosphoribosylformylglycinamidine Synthase (EC 6.3.5.3), encoded by Micrococcus_luteus_trpE16__.RAST.CDS.252 and Micrococcus_luteus_trpE16__.RAST.CDS.251 and Micrococcus_luteus_trpE16__.RAST.CDS.253.
- ATP + 2-(Formamido)-N1-(5-phospho-D-ribosyl)acetamidine => ADP + 5-amino-1-(5-phospho-D-ribosyl)imidazole + 2 H+ + phosphate in the cytoplasm. phosphoribosylaminoimidazole synthase (EC 6.3.3.1), encoded by Micrococcus_luteus_trpE16__.RAST.CDS.1851.
- 5-amino-1-(5-phospho-D-ribosyl)imidazole + ATP + Bicarbonate => 5-amino-1-(5-phospho-D-ribosyl)imidazole-4-carboxylate + ADP + H+ + phosphate in the cytoplasm. Phosphoribosylaminoimidazole carboxylase (EC 4.1.1.21), encoded by Micrococcus_luteus_trpE16__.RAST.CDS.516 and Micrococcus_luteus_trpE16__.RAST.CDS.515.
- 5-amino-1-(5-phospho-D-ribosyl)imidazole-4-carboxylate + L-aspartate + ATP => (S)-2-[5-Amino-1-(5-phospho-D-ribosyl)imidazole-4-carboxamido]succinate + ADP + H+ + phosphate in the cytoplasm. phosphoribosylaminoimidazolesuccinocarboxamide synthase (EC 6.3.2.6), encoded by Micrococcus_luteus_trpE16__.RAST.CDS.1840.

Subsystem: Purine synthesis